EMBL GEMs Leptospirillum ferriphilum ML 04: Fatty Acid Metabolism
Organism: Leptospirillum ferriphilum ML 04
6 reactions.
The model file names no subsystems; reactions are grouped by the subsystem or pathway that their identifiers have in BiGG, VMH, KEGG or MetaCyc, so a group may be only a fragment of its pathway.

1. FAO10
   ATP + 9 CoA + 7 FAD + 8 H2O + 8 NAD+ + Octadecenoate (n-C18:1) → 9 Acetyl-CoA + AMP + 7 FADH2 + 8 H+ + 8 NADH + Diphosphate  (cytosol)

2. FAO11
   ATP + 8 CoA + 6 FAD + 7 H2O + Hexadecenoate (n-C16:1) + 7 NAD+ → 8 Acetyl-CoA + AMP + 6 FADH2 + 7 H+ + 7 NADH + Diphosphate  (cytosol)

3. PLIPA1E160, EC 3.1.1.32
   H2O + Phosphatidylethanolamine (dihexadecanoyl, n-C16:0) → 2-Acyl-sn-glycero-3-phosphoethanolamine (n-C16:0) + H+ + Hexadecanoate (n-C16:0)  (cytosol)

4. Fatty acid oxidation (n-C16:0) (FAO2)
   ATP + 8 CoA + 7 FAD + 7 H2O + Hexadecanoate (n-C16:0) + 7 NAD+ → 8 Acetyl-CoA + AMP + 7 FADH2 + 7 H+ + 7 NADH + Diphosphate  (cytosol)

5. PLIPA1E180, EC 3.1.1.32
   H2O + Phosphatidylethanolamine (dioctadecanoyl, n-C18:0) → 2-Acyl-sn-glycero-3-phosphoethanolamine (n-C18:0) + H+ + Octadecanoate (n-C18:0)  (cytosol)

6. Fatty acid oxidation (octadecanoate) (FAO3)
   ATP + 9 CoA + 8 FAD + 8 H2O + 8 NAD+ + Octadecanoate (n-C18:0) → 9 Acetyl-CoA + AMP + 8 FADH2 + 8 H+ + 8 NADH + Diphosphate  (cytosol)